A KEGG organism pathway
Organism: Aptenodytes forsteri (emperor penguin) (Eukaryotes > Animals > Birds > other Neoaves)
The steps and any description are KEGG's general ones. This genome's genes are matched to them by orthology.
Only part of this genome's gene assignments is listed here.

## Interactions and regulation (reference wiring, genes placed by orthology)
  Key: -> activation, -| inhibition, => induced expression, =| repressed expression, --- binding, -+- dissociation, ..> indirect effect, -/- lost interaction, ... state change.
  POMC -> MC1R
  MC1R -> GNAS
  GNAS -> ADCY1 group (ADCY1, ADCY2, ADCY3, ADCY5, ADCY6, ADCY7, ADCY8, ADCY9)
  WNT2B group (WNT2B, WNT2, WNT3A, WNT3, WNT4, WNT5B, WNT5A, WNT6, WNT7B, WNT9A, WNT9B, WNT10A, WNT11, WNT16, WNT1, 103905496 [WNT4], 103898433 [WNT7], 103906228 [WNT11]) -> FZD2 group (FZD2, FZD3, FZD4, FZD8, FZD5, FZD6, FZD1, FZD7, FZD10, FZD9) (phosphorylation)
  FZD2 group -> GNAO1/103903946 [GNAQ] (phosphorylation)
  GNAO1/103903946 [GNAQ] -> DVL1/DVL3 (phosphorylation)
  DVL1/DVL3 -| GSK3B
  GSK3B -| CTNNB1 (phosphorylation)
  CTNNB1 -> TCF7 group (TCF7, TCF7L1, TCF7L2, LEF1)
  TCF7 group => MITF
  ASIP -| MC1R
  PRKACB -> the complex of CREBBP/EP300 + CREB1 group (CREB1, CREB3L1, CREB3L3, CREB3, CREB3L2) (phosphorylation)
  the complex of CREBBP/EP300 + CREB1 group => MITF
  KITLG -> KIT
  KIT -> HRAS/KRAS/NRAS
  HRAS/KRAS/NRAS -> RAF1
  RAF1 -> MAP2K1/MAP2K2 (phosphorylation)
  MAP2K1/MAP2K2 -> MAPK1 (phosphorylation)
  MAPK1 -> MITF (phosphorylation)
  MITF => TYR; TYRP1; DCT
  EDN1 -> EDNRB/103894088 [EDNRB]
  EDNRB/103894088 [EDNRB] -> GNAO1 group (GNAO1, GNAI2, GNAI3, 103904152 [GNAI])
  GNAO1 group -> PLCB1/PLCB4/PLCB2
  PLCB1/PLCB4/PLCB2 is linked to CALML4 group (CALML4, CALM2, 103900156 [CALM], 103901743 [CALM]) via Calcium cation
  PLCB1/PLCB4/PLCB2 is linked to PRKCA/PRKCB via Diacylglycerol
  CALML4 group -> CAMK2G/CAMK2D/CAMK2A
  PRKCA/PRKCB ..> PRKACB
  PRKCB -> TYR (phosphorylation)

## Genes
  WNT2B (103893566): wingless-type MMTV integration site family, member 2 [K00182]
  WNT2 (103905267): wingless-type MMTV integration site family, member 2 [K00182]
  WNT3A (103896173): wingless-type MMTV integration site family, member 3 [K00312]
  WNT3 (103906033): wingless-type MMTV integration site family, member 3 [K00312]
  103905496: wingless-type MMTV integration site family, member 4 [K00408]
  WNT4 (103906928): wingless-type MMTV integration site family, member 4 [K00408]
  WNT5B (103898644): wingless-type MMTV integration site family, member 5 [K00444]
  WNT5A (103903294): wingless-type MMTV integration site family, member 5 [K00444]
  WNT6 (103895375): wingless-type MMTV integration site family, member 6 [K00445]
  TYR (103904764): tyrosinase [K00505; EC 1.14.18.1]
  TYRP1 (103894813): 5,6-dihydroxyindole-2-carboxylic acid oxidase [K00506; EC 1.14.18.-]
  103898433: wingless-type MMTV integration site family, member 7 [K00572]
  WNT7B (103901358): wingless-type MMTV integration site family, member 7 [K00572]
  WNT9A (103896174): wingless-type MMTV integration site family, member 9 [K01064]
  WNT9B (103906077): wingless-type MMTV integration site family, member 9 [K01064]
  WNT10A (103895440): wingless-type MMTV integration site family, member 10 [K01357]
  WNT11 (103904622): wingless-type MMTV integration site family, member 11 [K01384]
  103906228: wingless-type MMTV integration site family, member 11 [K01384]
  WNT16 (103905264): wingless-type MMTV integration site family, member 16 [K01558]
  DCT (103898237): dopachrome tautomerase [K01827; EC 5.3.3.12]
  CTNNB1 (103907989): catenin beta 1 [K02105]
  CALML4 (103899913): calmodulin-like protein 4 [K02183]
  103900156: calmodulin [K02183]
  103901743: calmodulin, striated muscle [K02183]
  CALM2 (103904815): calmodulin [K02183]
  FZD2 (103906042): frizzled-2 isoform X1 [K02235]
  FZD3 (103902389): frizzled-3 [K02329]
  DVL1 (103894729): segment polarity protein dishevelled [K02353]
  DVL3 (103901500): segment polarity protein dishevelled [K02353]
  FZD4 (103904769): frizzled-4 [K02354]
  FZD8 (103898420): frizzled-8 [K02375]
  FZD5 (103903493): frizzled-5 [K02375]
  FZD6 (103897152): frizzled-6 [K02376]
  FZD1 (103895972): frizzled-1 [K02432]
  FZD7 (103903496): frizzled-7 [K02432]
  TCF7 (103904439): transcription factor 7 [K02620]
  PRKCA (103902452): protein kinase C alpha type [K02677; EC 2.7.11.13]
  HRAS (103896209): GTPase HRas [K02833]
  FZD10 (103894894): frizzled-10 [K02842]
  FZD9 (103896563): frizzled-9 [K02842]
  GSK3B (103895173): glycogen synthase kinase-3 beta [K03083; EC 2.7.11.26]
  WNT1 (103903433): wingless-type MMTV integration site family, member 1 [K03209]
  103894088: endothelin B receptor [K04198]
  EDNRB (103900941): endothelin B receptor [K04198]
  MC1R (109279283): melanocyte-stimulating hormone receptor [K04199]
  PRKACB (103894879): cAMP-dependent protein kinase catalytic subunit beta [K04345; EC 2.7.11.11]
  RAF1 (103905412): RAF proto-oncogene serine/threonine-protein kinase isoform X2 [K04366; EC 2.7.11.1]
  MAP2K1 (103899919): dual specificity mitogen-activated protein kinase kinase 1 [K04368; EC 2.7.12.2]
  MAP2K2 (103900480): dual specificity mitogen-activated protein kinase kinase 2 [K04369; EC 2.7.12.2]
  MAPK1 (103900168): LOW QUALITY PROTEIN: mitogen-activated protein kinase 1 [K04371; EC 2.7.11.24]
  TCF7L1 (103904221): transcription factor 7-like 1 [K04490]
  TCF7L2 (103897740): transcription factor 7-like 2 [K04491]
  LEF1 (103894233): lymphoid enhancer-binding factor 1 [K04492]
  CREBBP (103897473): CREB-binding protein [K04498; EC 2.3.1.48]
  EP300 (103907771): histone acetyltransferase p300 isoform X1 [K04498; EC 2.3.1.48]
  CAMK2G (103897807): calcium/calmodulin-dependent protein kinase (CaM kinase) II [K04515; EC 2.7.11.17]
  CAMK2D (103901709): calcium/calmodulin-dependent protein kinase (CaM kinase) II [K04515; EC 2.7.11.17]
  CAMK2A (103904385): calcium/calmodulin-dependent protein kinase (CaM kinase) II [K04515; EC 2.7.11.17]
  GNAO1 (103896844): guanine nucleotide-binding protein G(o) subunit alpha isoform X1 [K04534]
  GNAI2 (103895232): guanine nucleotide-binding protein G(i) subunit alpha-2 [K04630]
  103904152: guanine nucleotide-binding protein G(i) subunit alpha-1 [K04630]
  GNAI3 (103908267): guanine nucleotide-binding protein G(k) subunit alpha [K04630]
  GNAS (103895197): guanine nucleotide-binding protein G(s) subunit alpha isoform X1 [K04632]
  103903946: guanine nucleotide-binding protein G(q) subunit alpha [K04634]
  KIT (103897441): mast/stem cell growth factor receptor Kit [K05091; EC 2.7.10.1]
  POMC (103902404): pro-opiomelanocortin [K05228]
  KITLG (103903306): kit ligand [K05461]
  PLCB1 (103901613): 1-phosphatidylinositol 4,5-bisphosphate phosphodiesterase beta-1 [K05858; EC 3.1.4.11]
  PLCB4 (103901642): 1-phosphatidylinositol 4,5-bisphosphate phosphodiesterase beta-4 [K05858; EC 3.1.4.11]
  PLCB2 (103902618): 1-phosphatidylinositol 4,5-bisphosphate phosphodiesterase beta-2 isoform X1 [K05858; EC 3.1.4.11]
  CREB1 (103903442): cyclic AMP-responsive element-binding protein 1 [K05870]
  KRAS (103898696): GTPase KRas isoform X1 [K07827]
  NRAS (103893660): GTPase NRas [K07828]
  ADCY1 (103904001): adenylate cyclase type 1 [K08041; EC 4.6.1.1]
  ADCY2 (103898441): adenylate cyclase type 2 isoform X1 [K08042; EC 4.6.1.1]
  ADCY3 (103902407): LOW QUALITY PROTEIN: adenylate cyclase type 3 [K08043; EC 4.6.1.1]
  ADCY5 (103895406): adenylate cyclase type 5 [K08045; EC 4.6.1.1]
  ADCY6 (103903427): adenylate cyclase type 6 [K08046; EC 4.6.1.1]
  ADCY7 (103896863): adenylate cyclase type 7 [K08047; EC 4.6.1.1]
  ADCY8 (103894564): adenylate cyclase type 8 [K08048; EC 4.6.1.1]
  ADCY9 (103897456): adenylate cyclase type 9 isoform X1 [K08049; EC 4.6.1.1]
  ASIP (103902892): agouti signaling protein [K08725]
  CREB3L1 (103897491): cyclic AMP-responsive element-binding protein 3 [K09048]
  CREB3L3 (103900481): cyclic AMP-responsive element-binding protein 3 [K09048]
  CREB3 (103903888): cyclic AMP-responsive element-binding protein 3 [K09048]
  CREB3L2 (103906488): cyclic AMP-responsive element-binding protein 3 [K09048]
  MITF (103903212): microphthalmia-associated transcription factor [K09455]
  EDN1 (103894370): endothelin-1 [K16366]
  PRKCB (103905056): protein kinase C beta type [K19662; EC 2.7.11.13]

This pathway is Melanogenesis - Aptenodytes forsteri (emperor penguin).
KEGG pathway afor04916
Class: Organismal Systems > Endocrine system

Cutaneous melanin pigment plays a critical role in camouflage, mimicry, social communication, and protection against harmful effects of solar radiation. Melanogenesis is under complex regulatory control by multiple agents. The most important positive regulator of melanogenesis is the MC1 receptor with its ligands melanocortic peptides. MC1R activates the cyclic AMP (cAMP) response-element binding protein (CREB). Increased expression of MITF and its activation by phosphorylation (P) stimulate the transcription of tyrosinase (TYR), tyrosinase-related protein 1 (TYRP1), and dopachrome tautomerase (DCT), which produce melanin. Melanin synthesis takes place within specialized intracellular organelles named melanosomes. Melanin-containing melanosomes then move from the perinuclear region to the dendrite tips and are transferred to keratinocytes by a still not well-characterized mechanism.
